Ubiquinone and other terpenoid-quinone biosynthesis in unclassified Lachnospiraceae (metagenomic species pangenome msp_0165)
Subsystem of Gut microbiome atlas model msp_0165, a genome-scale metabolic model of unclassified Lachnospiraceae (metagenomic species pangenome msp_0165). It holds 18 reactions.
The model file names no subsystems; reactions are grouped by the subsystem or pathway that their identifiers have in BiGG, VMH, KEGG or MetaCyc, so a group may be only a fragment of its pathway.

- 2-Oxoglutarate + L-Tyrosine <=> L-Glutamate + p-hydroxyphenylpyruvate in the cytosol. L-Tyrosine:2-oxoglutarate aminotransferase (EC 2.6.1.1, 2.6.1.1, 2.6.1.9, 2.6.1.5, 2.6.1.57, 2.6.1.9), no gene assigned.
- Chorismate <=> Isochorismate in the cytosol. Chorismate hydroxymutase (EC 5.4.4.2, 5.4.99.6), no gene assigned.
- 2-Oxoglutarate + H+ + Isochorismate => CO2 + 2-Succinyl-5-enolpyruvyl-6-hydroxy-3-cyclohexene-1-carboxylate in the cytosol. 2-succinyl-5-enolpyruvyl-6-hydroxy-3-cyclohexene-1-carboxylate (EC 2.2.1.9), no gene assigned.
- 2-Succinyl-5-enolpyruvyl-6-hydroxy-3-cyclohexene-1-carboxylate => Pyruvate + SHCHC in the cytosol. 2-succinyl-6-hydroxy-2,4-cyclohexadiene-1-carboxylate synthase (EC 4.2.99.20), no gene assigned.
- SHCHC => H2O + Succinylbenzoate in the cytosol. O-succinylbenzoate-CoA synthase (EC 4.2.1.-, 4.2.1.113), no gene assigned.
- ATP + CoA + H+ + Succinylbenzoate => PPi + AMP + Succinylbenzoyl-CoA in the cytosol. O-Succinylbenzoate:CoA ligase (AMP-forming) (EC 6.2.1.26), no gene assigned.
- H+ + Succinylbenzoyl-CoA => H2O + 1,4-Dihydroxy-2-naphthoyl-CoA in the cytosol. rxn05024 (EC 4.1.3.36), no gene assigned.
- H2O + 1,4-Dihydroxy-2-naphthoyl-CoA => CoA + H+ + 1-4-Dihydroxy-2-naphthoate in the cytosol. rxn05023 (EC 3.1.2.-), no gene assigned.
- H+ + 3-Octaprenyl-4-hydroxybenzoate => CO2 + 2-Octaprenylphenol in the cytosol. Octaprenyl-hydroxybenzoate decarboxylase (EC 4.1.1.-), no gene assigned.
- S-Adenosyl-L-methionine + 2-Octaprenyl-6-hydroxyphenol => S-Adenosyl-homocysteine + H+ + 2-Octaprenyl-6-methoxyphenol in the cytosol. 2-octaprenyl-6-hydroxyphenol methylase (EC 2.1.1.64), no gene assigned.
- S-Adenosyl-L-methionine + 2-Octaprenyl-3-methyl-5-hydroxy-6-methoxy-1,4-benzoquinone <=> S-Adenosyl-homocysteine + Ubiquinone-8 in the cytosol. 3-demethylubiquinone-9 3-o-methyltransferase (EC 2.1.1.64), no gene assigned.
- S-Adenosyl-L-methionine + 3-Polyprenylcatechol <=> S-Adenosyl-homocysteine + 2-Polyprenyl-6-methoxyphenol in the cytosol. S-adenosyl-L-methionine:3-polyprenylcatechol 1-O-methyltransferase (EC 2.1.1.-), no gene assigned.
- S-Adenosyl-L-methionine + 2-Octaprenyl-6-methoxy-1,4-benzoquinone => S-Adenosyl-homocysteine + H+ + 2-Octaprenyl-3-methyl-6-methoxy-1,4-benzoquinone in the cytosol. rxn03397 (EC 2.1.1.-), no gene assigned.
- S-Adenosyl-L-methionine + Demethylphylloquinone => S-Adenosyl-homocysteine + H+ + Vitamin K1 in the cytosol. rxn04674 (EC 2.1.1.-), no gene assigned.
- S-Adenosyl-L-methionine + gamma-Tocopherol => S-Adenosyl-homocysteine + H+ + Vitamin E in the cytosol. S-adenosyl-L-methionine:gamma-tocopherol 5-O-methyltransferase (EC 2.1.1.95), no gene assigned.
- S-Adenosyl-L-methionine + H+ + 2dmmq7 => S-Adenosyl-homocysteine + mql7 in the cytosol. s-adenosylmethione:2-demethylmenaquinol methyltransferase (EC 2.1.1.-), no gene assigned.
- S-Adenosyl-L-methionine + delta-Tocopherol => S-Adenosyl-homocysteine + H+ + beta-Tocopherol in the cytosol. rxn07335 (EC 2.1.1.95), no gene assigned.
- CO2 + 2-Polyprenylphenol <=> H+ + 4-Hydroxy-3-polyprenylbenzoate in the cytosol. rxn11642 (EC 4.1.1.-), no gene assigned.